Pathway: Fatty acid biosynthesis - Eikenella corrodens
KEGG pathway ecor00061
Organism: Eikenella corrodens (Prokaryotes > Bacteria > Betaproteobacteria > Eikenella)
The steps and any description are KEGG's general ones. This genome's genes are matched to them by orthology.
Class: Metabolism > Lipid metabolism

[Fatty acid biosynthesis, elongation (module M00083, complete in this genome)]
(1) Acetyl-[acyl-carrier protein] + Malonyl-[acyl-carrier protein] => Acetoacetyl-[acp]. Acetyl-[acyl-carrier protein] + Malonyl-[acyl-carrier protein] <=> Acetoacetyl-[acp] + CO2 + Acyl-carrier protein (R04355, EC 2.3.1.179, 2.3.1.41). Catalysed by 3-oxoacyl-[acyl-carrier-protein] synthase I: fabB (SAMEA4412678_0961), fabF_3 (SAMEA4412678_1072); 3-oxoacyl-[acyl-carrier-protein] synthase II: fabF_1 (SAMEA4412678_0590), fabF_2 (SAMEA4412678_0856).
(2) Acetoacetyl-[acp] <=> (3R)-3-Hydroxybutanoyl-[acyl-carrier protein]. (3R)-3-Hydroxybutanoyl-[acyl-carrier protein] + NADP+ <=> Acetoacetyl-[acp] + NADPH + H+ (R04533, EC 1.1.1.100). Catalysed by 3-oxoacyl-[acyl-carrier protein] reductase: fabG_2 (SAMEA4412678_1740), fabG_1 (SAMEA4412678_0855).
(3) (3R)-3-Hydroxybutanoyl-[acyl-carrier protein] <=> But-2-enoyl-[acyl-carrier protein]. (3R)-3-Hydroxybutanoyl-[acyl-carrier protein] <=> But-2-enoyl-[acyl-carrier protein] + H2O (R04428, EC 4.2.1.59). Catalysed by 3-hydroxyacyl-[acyl-carrier protein] dehydratase / trans-2-decenoyl-[acyl-carrier protein] isomerase: fabA (SAMEA4412678_0960); 3-hydroxyacyl-[acyl-carrier-protein] dehydratase: fabZ (SAMEA4412678_1267).
(4) But-2-enoyl-[acyl-carrier protein] <=> Butyryl-[acp]. Butyryl-[acp] + NAD+ <=> But-2-enoyl-[acyl-carrier protein] + NADH + H+ (R04429, EC 1.3.1.9). Catalysed by enoyl-[acyl-carrier protein] reductase I: fabI (SAMEA4412678_2066). Alternatively: Butyryl-[acp] + NADP+ <=> But-2-enoyl-[acyl-carrier protein] + NADPH + H+ (R04430, EC 1.3.1.10). Catalysed by enoyl-[acyl-carrier protein] reductase I: fabI.
(5) Butyryl-[acp] + Malonyl-[acyl-carrier protein] => 3-Oxohexanoyl-[acp]. Butyryl-[acp] + Malonyl-[acyl-carrier protein] <=> 3-Oxohexanoyl-[acp] + CO2 + Acyl-carrier protein (R04952, EC 2.3.1.179, 2.3.1.41). Catalysed by 3-oxoacyl-[acyl-carrier-protein] synthase I: fabB, fabF_3; 3-oxoacyl-[acyl-carrier-protein] synthase II: fabF_1, fabF_2.
(6) 3-Oxohexanoyl-[acp] <=> (3R)-3-Hydroxyhexanoyl-[acyl-carrier protein]. (3R)-3-Hydroxyhexanoyl-[acyl-carrier protein] + NADP+ <=> 3-Oxohexanoyl-[acp] + NADPH + H+ (R04953, EC 1.1.1.100). Catalysed by 3-oxoacyl-[acyl-carrier protein] reductase: fabG_2, fabG_1.
(7) (3R)-3-Hydroxyhexanoyl-[acyl-carrier protein] <=> trans-Hex-2-enoyl-[acp]. (3R)-3-Hydroxyhexanoyl-[acyl-carrier protein] <=> trans-Hex-2-enoyl-[acp] + H2O (R04954, EC 4.2.1.59). Catalysed by 3-hydroxyacyl-[acyl-carrier protein] dehydratase / trans-2-decenoyl-[acyl-carrier protein] isomerase: fabA; 3-hydroxyacyl-[acyl-carrier-protein] dehydratase: fabZ.
(8) trans-Hex-2-enoyl-[acp] <=> Hexanoyl-[acp]. Hexanoyl-[acp] + NAD+ <=> trans-Hex-2-enoyl-[acp] + NADH + H+ (R04955, EC 1.3.1.9). Catalysed by enoyl-[acyl-carrier protein] reductase I: fabI. Alternatively: Hexanoyl-[acp] + NADP+ <=> trans-Hex-2-enoyl-[acp] + NADPH + H+ (R04956, EC 1.3.1.10). Catalysed by enoyl-[acyl-carrier protein] reductase I: fabI.
(9) Hexanoyl-[acp] + Malonyl-[acyl-carrier protein] => 3-Oxooctanoyl-[acp]. Hexanoyl-[acp] + Malonyl-[acyl-carrier protein] <=> 3-Oxooctanoyl-[acp] + CO2 + Acyl-carrier protein (R04957, EC 2.3.1.179, 2.3.1.41). Catalysed by 3-oxoacyl-[acyl-carrier-protein] synthase I: fabB, fabF_3; 3-oxoacyl-[acyl-carrier-protein] synthase II: fabF_1, fabF_2.
(10) 3-Oxooctanoyl-[acp] <=> (3R)-3-Hydroxyoctanoyl-[acyl-carrier protein]. (3R)-3-Hydroxyoctanoyl-[acyl-carrier protein] + NADP+ <=> 3-Oxooctanoyl-[acp] + NADPH + H+ (R04536, EC 1.1.1.100). Catalysed by 3-oxoacyl-[acyl-carrier protein] reductase: fabG_2, fabG_1.
(11) (3R)-3-Hydroxyoctanoyl-[acyl-carrier protein] <=> trans-Oct-2-enoyl-[acp]. (3R)-3-Hydroxyoctanoyl-[acyl-carrier protein] <=> trans-Oct-2-enoyl-[acp] + H2O (R04537, EC 4.2.1.59). Catalysed by 3-hydroxyacyl-[acyl-carrier protein] dehydratase / trans-2-decenoyl-[acyl-carrier protein] isomerase: fabA; 3-hydroxyacyl-[acyl-carrier-protein] dehydratase: fabZ.
(12) trans-Oct-2-enoyl-[acp] <=> Octanoyl-[acp]. Octanoyl-[acp] + NAD+ <=> trans-Oct-2-enoyl-[acp] + NADH + H+ (R04958, EC 1.3.1.9). Catalysed by enoyl-[acyl-carrier protein] reductase I: fabI. Alternatively: Octanoyl-[acp] + NADP+ <=> trans-Oct-2-enoyl-[acp] + NADPH + H+ (R04959, EC 1.3.1.10). Catalysed by enoyl-[acyl-carrier protein] reductase I: fabI.
(13) Octanoyl-[acp] + Malonyl-[acyl-carrier protein] => 3-Oxodecanoyl-[acp]. Octanoyl-[acp] + Malonyl-[acyl-carrier protein] <=> 3-Oxodecanoyl-[acp] + CO2 + Acyl-carrier protein (R04960, EC 2.3.1.179, 2.3.1.41). Catalysed by 3-oxoacyl-[acyl-carrier-protein] synthase I: fabB, fabF_3; 3-oxoacyl-[acyl-carrier-protein] synthase II: fabF_1, fabF_2.
(14) 3-Oxodecanoyl-[acp] <=> (3R)-3-Hydroxydecanoyl-[acyl-carrier protein]. (3R)-3-Hydroxydecanoyl-[acyl-carrier protein] + NADP+ <=> 3-Oxodecanoyl-[acp] + NADPH (R04534, EC 1.1.1.100). Catalysed by 3-oxoacyl-[acyl-carrier protein] reductase: fabG_2, fabG_1.
(15) (3R)-3-Hydroxydecanoyl-[acyl-carrier protein] <=> trans-Dec-2-enoyl-[acp]. (3R)-3-Hydroxydecanoyl-[acyl-carrier protein] <=> trans-Dec-2-enoyl-[acp] + H2O (R04535, EC 4.2.1.59). Catalysed by 3-hydroxyacyl-[acyl-carrier protein] dehydratase / trans-2-decenoyl-[acyl-carrier protein] isomerase: fabA; 3-hydroxyacyl-[acyl-carrier-protein] dehydratase: fabZ.
(16) trans-Dec-2-enoyl-[acp] <=> Decanoyl-[acp]. Decanoyl-[acp] + NAD+ <=> trans-Dec-2-enoyl-[acp] + NADH + H+ (R04961, EC 1.3.1.9). Catalysed by enoyl-[acyl-carrier protein] reductase I: fabI. Alternatively: Decanoyl-[acp] + NADP+ <=> trans-Dec-2-enoyl-[acp] + NADPH + H+ (R04962, EC 1.3.1.10). Catalysed by enoyl-[acyl-carrier protein] reductase I: fabI.
(17) Decanoyl-[acp] + Malonyl-[acyl-carrier protein] => 3-Oxododecanoyl-[acp]. Decanoyl-[acp] + Malonyl-[acyl-carrier protein] <=> 3-Oxododecanoyl-[acp] + CO2 + Acyl-carrier protein (R04963, EC 2.3.1.179, 2.3.1.41). Catalysed by 3-oxoacyl-[acyl-carrier-protein] synthase I: fabB, fabF_3; 3-oxoacyl-[acyl-carrier-protein] synthase II: fabF_1, fabF_2.
(18) 3-Oxododecanoyl-[acp] <=> (3R)-3-Hydroxydodecanoyl-[acyl-carrier protein]. (3R)-3-Hydroxydodecanoyl-[acyl-carrier protein] + NADP+ <=> 3-Oxododecanoyl-[acp] + NADPH + H+ (R04964, EC 1.1.1.100). Catalysed by 3-oxoacyl-[acyl-carrier protein] reductase: fabG_2, fabG_1.
(19) (3R)-3-Hydroxydodecanoyl-[acyl-carrier protein] <=> trans-Dodec-2-enoyl-[acp]. (3R)-3-Hydroxydodecanoyl-[acyl-carrier protein] <=> trans-Dodec-2-enoyl-[acp] + H2O (R04965, EC 4.2.1.59). Catalysed by 3-hydroxyacyl-[acyl-carrier protein] dehydratase / trans-2-decenoyl-[acyl-carrier protein] isomerase: fabA; 3-hydroxyacyl-[acyl-carrier-protein] dehydratase: fabZ.
(20) trans-Dodec-2-enoyl-[acp] <=> Dodecanoyl-[acyl-carrier protein]. Dodecanoyl-[acyl-carrier protein] + NAD+ <=> trans-Dodec-2-enoyl-[acp] + NADH + H+ (R04724, EC 1.3.1.9). Catalysed by enoyl-[acyl-carrier protein] reductase I: fabI. Alternatively: Dodecanoyl-[acyl-carrier protein] + NADP+ <=> trans-Dodec-2-enoyl-[acp] + NADPH + H+ (R04725, EC 1.3.1.10). Catalysed by enoyl-[acyl-carrier protein] reductase I: fabI.
(21) Dodecanoyl-[acyl-carrier protein] + Malonyl-[acyl-carrier protein] => 3-Oxotetradecanoyl-[acp]. Dodecanoyl-[acyl-carrier protein] + Malonyl-[acyl-carrier protein] <=> 3-Oxotetradecanoyl-[acp] + CO2 + Acyl-carrier protein (R04726, EC 2.3.1.179, 2.3.1.41). Catalysed by 3-oxoacyl-[acyl-carrier-protein] synthase I: fabB, fabF_3; 3-oxoacyl-[acyl-carrier-protein] synthase II: fabF_1, fabF_2.
(22) 3-Oxotetradecanoyl-[acp] <=> (3R)-3-Hydroxytetradecanoyl-[acyl-carrier protein]. (3R)-3-Hydroxytetradecanoyl-[acyl-carrier protein] + NADP+ <=> 3-Oxotetradecanoyl-[acp] + NADPH + H+ (R04566, EC 1.1.1.100). Catalysed by 3-oxoacyl-[acyl-carrier protein] reductase: fabG_2, fabG_1.
(23) (3R)-3-Hydroxytetradecanoyl-[acyl-carrier protein] <=> trans-Tetradec-2-enoyl-[acp]. (3R)-3-Hydroxytetradecanoyl-[acyl-carrier protein] <=> trans-Tetradec-2-enoyl-[acp] + H2O (R04568, EC 4.2.1.59). Catalysed by 3-hydroxyacyl-[acyl-carrier protein] dehydratase / trans-2-decenoyl-[acyl-carrier protein] isomerase: fabA; 3-hydroxyacyl-[acyl-carrier-protein] dehydratase: fabZ.
(24) trans-Tetradec-2-enoyl-[acp] <=> Tetradecanoyl-[acp]. Tetradecanoyl-[acp] + NAD+ <=> trans-Tetradec-2-enoyl-[acp] + NADH + H+ (R04966, EC 1.3.1.9). Catalysed by enoyl-[acyl-carrier protein] reductase I: fabI. Alternatively: Tetradecanoyl-[acp] + NADP+ <=> trans-Tetradec-2-enoyl-[acp] + NADPH + H+ (R04967, EC 1.3.1.10). Catalysed by enoyl-[acyl-carrier protein] reductase I: fabI.
(25) Tetradecanoyl-[acp] + Malonyl-[acyl-carrier protein] => 3-Oxohexadecanoyl-[acp]. Tetradecanoyl-[acp] + Malonyl-[acyl-carrier protein] <=> 3-Oxohexadecanoyl-[acp] + CO2 + Acyl-carrier protein (R04968, EC 2.3.1.179, 2.3.1.41). Catalysed by 3-oxoacyl-[acyl-carrier-protein] synthase I: fabB, fabF_3; 3-oxoacyl-[acyl-carrier-protein] synthase II: fabF_1, fabF_2.
(26) 3-Oxohexadecanoyl-[acp] <=> (3R)-3-Hydroxypalmitoyl-[acyl-carrier protein]. (3R)-3-Hydroxypalmitoyl-[acyl-carrier protein] + NADP+ <=> 3-Oxohexadecanoyl-[acp] + NADPH + H+ (R04543, EC 1.1.1.100). Catalysed by 3-oxoacyl-[acyl-carrier protein] reductase: fabG_2, fabG_1.
(27) (3R)-3-Hydroxypalmitoyl-[acyl-carrier protein] <=> trans-Hexadec-2-enoyl-[acp]. (3R)-3-Hydroxypalmitoyl-[acyl-carrier protein] <=> trans-Hexadec-2-enoyl-[acp] + H2O (R04544, EC 4.2.1.59). Catalysed by 3-hydroxyacyl-[acyl-carrier protein] dehydratase / trans-2-decenoyl-[acyl-carrier protein] isomerase: fabA; 3-hydroxyacyl-[acyl-carrier-protein] dehydratase: fabZ.
(28) trans-Hexadec-2-enoyl-[acp] <=> Hexadecanoyl-[acp]. Hexadecanoyl-[acp] + NAD+ <=> trans-Hexadec-2-enoyl-[acp] + NADH + H+ (R04969, EC 1.3.1.9). Catalysed by enoyl-[acyl-carrier protein] reductase I: fabI. Alternatively: Hexadecanoyl-[acp] + NADP+ <=> trans-Hexadec-2-enoyl-[acp] + NADPH + H+ (R04970, EC 1.3.1.10). Catalysed by enoyl-[acyl-carrier protein] reductase I: fabI.

[Fatty acid biosynthesis, initiation (module M00082, complete in this genome)]
(1) Acetyl-CoA <=> Malonyl-CoA. ATP + Acetyl-CoA + HCO3- <=> ADP + Orthophosphate + Malonyl-CoA (R00742, EC 6.4.1.2). Catalysed by acetyl-CoA carboxylase, biotin carboxylase subunit: accC (SAMEA4412678_1044); acetyl-CoA carboxylase carboxyl transferase subunit alpha: accA (SAMEA4412678_0300); acetyl-CoA carboxylase carboxyl transferase subunit beta: accD (SAMEA4412678_0095); acetyl-CoA carboxylase biotin carboxyl carrier protein: accB (SAMEA4412678_1043).
(2) Malonyl-CoA => Malonyl-[acyl-carrier protein]. Malonyl-CoA + Acyl-carrier protein <=> CoA + Malonyl-[acyl-carrier protein] (R01626, EC 2.3.1.39). Catalysed by [acyl-carrier-protein] S-malonyltransferase: fabD (SAMEA4412678_1739).
(3) From the substrate of step 1: Acetyl-CoA => Acetyl-[acyl-carrier protein]. Reaction R01624. No gene is listed for this step.
(4) Acetyl-[acyl-carrier protein] + Malonyl-[acyl-carrier protein] => Acetoacetyl-[acp]. Reaction R04355 (fabB, fabF_3, fabF_1, fabF_2), as in step 1 of module M00083.
* Alternative to steps 3-4: Acetyl-CoA + Malonyl-[acyl-carrier protein] => Acetoacetyl-[acp]. Acetyl-CoA + Malonyl-[acyl-carrier protein] <=> Acetoacetyl-[acp] + CoA + CO2 (R10707, EC 2.3.1.180). Catalysed by 3-oxoacyl-[acyl-carrier-protein] synthase III: SAMEA4412678_0364, fabH (SAMEA4412678_0073).

[Further reactions]
* Hexadecanoic acid => Palmitoyl-CoA. ATP + Hexadecanoic acid + CoA <=> AMP + Palmitoyl-CoA + Diphosphate (R01280, EC 6.2.1.3). Catalysed by long-chain-fatty-acid---CoA ligase: fadD (SAMEA4412678_0281).
* Acyl-[acyl-carrier protein] + Malonyl-[acyl-carrier protein] => 3-Oxoacyl-[acyl-carrier protein]. Acyl-[acyl-carrier protein] + Malonyl-[acyl-carrier protein] <=> 3-Oxoacyl-[acyl-carrier protein] + CO2 + Acyl-carrier protein (R02768, EC 2.3.1.179, 2.3.1.41). Catalysed by 3-oxoacyl-[acyl-carrier-protein] synthase I: fabB, fabF_3; 3-oxoacyl-[acyl-carrier-protein] synthase II: fabF_1, fabF_2.
* 3-Oxoacyl-[acyl-carrier protein] <=> (3R)-3-Hydroxyacyl-[acyl-carrier protein]. (3R)-3-Hydroxyacyl-[acyl-carrier protein] + NADP+ <=> 3-Oxoacyl-[acyl-carrier protein] + NADPH + H+ (R02767, EC 1.1.1.100). Catalysed by 3-oxoacyl-[acyl-carrier protein] reductase: fabG_2, fabG_1.
* (3R)-3-Hydroxyacyl-[acyl-carrier protein] <=> trans-2,3-Dehydroacyl-[acyl-carrier protein]. (3R)-3-Hydroxyacyl-[acyl-carrier protein] <=> trans-2,3-Dehydroacyl-[acyl-carrier protein] + H2O (R10208, EC 4.2.1.59). Catalysed by 3-hydroxyacyl-[acyl-carrier protein] dehydratase / trans-2-decenoyl-[acyl-carrier protein] isomerase: fabA; 3-hydroxyacyl-[acyl-carrier-protein] dehydratase: fabZ.
* trans-2,3-Dehydroacyl-[acyl-carrier protein] <=> Acyl-[acyl-carrier protein]. Acyl-[acyl-carrier protein] + NAD+ <=> trans-2,3-Dehydroacyl-[acyl-carrier protein] + NADH + H+ (R01403, EC 1.3.1.9). Catalysed by enoyl-[acyl-carrier protein] reductase I: fabI.
* trans-2,3-Dehydroacyl-[acyl-carrier protein] <=> Acyl-[acyl-carrier protein]. Acyl-[acyl-carrier protein] + NADP+ <=> trans-2,3-Dehydroacyl-[acyl-carrier protein] + NADPH + H+ (R01404, EC 1.3.1.10). Catalysed by enoyl-[acyl-carrier protein] reductase I: fabI.
* Hexadecanoyl-[acp] + Malonyl-[acyl-carrier protein] => 3-Oxostearoyl-[acp]. Hexadecanoyl-[acp] + Malonyl-[acyl-carrier protein] <=> 3-Oxostearoyl-[acp] + Acyl-carrier protein + CO2 (R07762, EC 2.3.1.179, 2.3.1.41). Catalysed by 3-oxoacyl-[acyl-carrier-protein] synthase I: fabB, fabF_3; 3-oxoacyl-[acyl-carrier-protein] synthase II: fabF_1, fabF_2.
* 3-Oxostearoyl-[acp] <=> (3R)-3-Hydroxyoctadecanoyl-[acyl-carrier protein]. 3-Oxostearoyl-[acp] + NADPH + H+ <=> (3R)-3-Hydroxyoctadecanoyl-[acyl-carrier protein] + NADP+ (R07763, EC 1.1.1.100). Catalysed by 3-oxoacyl-[acyl-carrier protein] reductase: fabG_2, fabG_1.
* (3R)-3-Hydroxyoctadecanoyl-[acyl-carrier protein] <=> (2E)-Octadecenoyl-[acp]. (3R)-3-Hydroxyoctadecanoyl-[acyl-carrier protein] <=> (2E)-Octadecenoyl-[acp] + H2O (R07764, EC 2.3.1.-, 4.2.1.-). Catalysed by 3-hydroxyacyl-[acyl-carrier-protein] dehydratase: fabZ.
* (2E)-Octadecenoyl-[acp] <=> Octadecanoyl-[acyl-carrier protein]. (2E)-Octadecenoyl-[acp] + NADH + H+ <=> Octadecanoyl-[acyl-carrier protein] + NAD+ (R07765, EC 1.3.1.9). Catalysed by enoyl-[acyl-carrier protein] reductase I: fabI.
* trans-Dec-2-enoyl-[acp] <=> cis-Dec-3-enoyl-[acp] (R07639, EC 5.3.3.14). Catalysed by 3-hydroxyacyl-[acyl-carrier protein] dehydratase / trans-2-decenoyl-[acyl-carrier protein] isomerase: fabA.
* Long-chain fatty acid => Long-chain acyl-CoA. ATP + Long-chain fatty acid + CoA <=> AMP + Diphosphate + Long-chain acyl-CoA (R00390, EC 6.2.1.3). Catalysed by long-chain-fatty-acid---CoA ligase: fadD.

[Compounds on the reference map, across all species]
Acetyl-CoA; Malonyl-CoA; Palmitoyl-CoA; Acyl-[acyl-carrier protein]; Acyl-carrier protein; Hexadecanoic acid; Malonate; Long-chain fatty acid; 3-Oxoacyl-[acyl-carrier protein]; trans-2,3-Dehydroacyl-[acyl-carrier protein]; (9Z)-Octadecenoic acid; Oleoyl-[acyl-carrier protein]; Malonyl-[acyl-carrier protein]; (3R)-3-Hydroxyacyl-[acyl-carrier protein]; Octadecanoic acid; Decanoic acid; Dodecanoic acid; Long-chain acyl-CoA; Acetyl-[acyl-carrier protein]; Octadecanoyl-[acyl-carrier protein]; cis-Dec-3-enoyl-[acp]; But-2-enoyl-[acyl-carrier protein]; (3R)-3-Hydroxybutanoyl-[acyl-carrier protein]; (3R)-3-Hydroxydecanoyl-[acyl-carrier protein]; (3R)-3-Hydroxyoctanoyl-[acyl-carrier protein]; (3R)-3-Hydroxypalmitoyl-[acyl-carrier protein]; (3R)-3-Hydroxytetradecanoyl-[acyl-carrier protein]; Dodecanoyl-[acyl-carrier protein]; Acetoacetyl-[acp]; Butyryl-[acp]; 3-Oxohexanoyl-[acp]; (3R)-3-Hydroxyhexanoyl-[acyl-carrier protein]; trans-Hex-2-enoyl-[acp]; Hexanoyl-[acp]; 3-Oxooctanoyl-[acp]; trans-Oct-2-enoyl-[acp]; Octanoyl-[acp]; 3-Oxodecanoyl-[acp]; trans-Dec-2-enoyl-[acp]; Decanoyl-[acp]; 3-Oxododecanoyl-[acp]; (3R)-3-Hydroxydodecanoyl-[acyl-carrier protein]; trans-Dodec-2-enoyl-[acp]; 3-Oxotetradecanoyl-[acp]; trans-Tetradec-2-enoyl-[acp]; Tetradecanoyl-[acp]; 3-Oxohexadecanoyl-[acp]; trans-Hexadec-2-enoyl-[acp]; Hexadecanoyl-[acp]; Octanoic acid; Tetradecanoic acid; (9Z)-Hexadecenoic acid; 3-Oxostearoyl-[acp]; (3R)-3-Hydroxyoctadecanoyl-[acyl-carrier protein]; (2E)-Octadecenoyl-[acp]; Hexadecenoyl-[acyl-carrier protein]; Long-chain acyl-[acyl-carrier protein]; n-7 Unsaturated acyl-[acyl-carrier protein]

[Modules complete in this genome]
* beta-Oxidation, acyl-CoA synthesis (M00086)
* Fatty acid biosynthesis, initiation (M00082)
* Fatty acid biosynthesis, elongation (M00083)

[Related pathways]
* Citrate cycle (TCA cycle); Fatty acid degradation; beta-Alanine metabolism; Glycerolipid metabolism; Glycerophospholipid metabolism; Pyruvate metabolism; Lipoic acid metabolism
